Organism: Erysiphe pulchra. Proteins placed by automatic annotation (unreviewed entries).

Sub-pathway: AMP from adenosine
Step 1 of 1: adenosine kinase (EC 2.7.1.20). Genes: EPUL_006272 (A0A2S4PLF8)
  adenosine + ATP = AMP + ADP + H(+) [RHEA:20824]

Pathway: AMP biosynthesis via salvage pathway (purine metabolism) in Erysiphe pulchra.
